A KEGG organism pathway
Organism: Nitrobacter hamburgensis (Prokaryotes > Bacteria > Alphaproteobacteria > Nitrobacter)
The steps and any description are KEGG's general ones. This genome's genes are matched to them by orthology.

[Reaction sequence 1]
1. Palmitoyl-CoA => trans-Hexadec-2-enoyl-CoA. Palmitoyl-CoA + FAD <=> trans-Hexadec-2-enoyl-CoA + FADH2 (R01279, EC 1.3.99.-). Catalysed by acyl-CoA dehydrogenase: Nham_1085.
2. trans-Hexadec-2-enoyl-CoA <=> (S)-3-Hydroxyhexadecanoyl-CoA. (S)-3-Hydroxyhexadecanoyl-CoA <=> trans-Hexadec-2-enoyl-CoA + H2O (R04738, EC 4.2.1.17). Catalysed by enoyl-CoA hydratase: Nham_2662; 3-hydroxyacyl-CoA dehydrogenase / enoyl-CoA hydratase / 3-hydroxybutyryl-CoA epimerase: Nham_1087.
3. (S)-3-Hydroxyhexadecanoyl-CoA <=> 3-Oxopalmitoyl-CoA. (S)-3-Hydroxyhexadecanoyl-CoA + NAD+ <=> 3-Oxopalmitoyl-CoA + NADH + H+ (R04737, EC 1.1.1.35). Catalysed by 3-hydroxyacyl-CoA dehydrogenase / enoyl-CoA hydratase / 3-hydroxybutyryl-CoA epimerase: Nham_1087; 3-hydroxyacyl-CoA dehydrogenase: Nham_0357.
4. 3-Oxopalmitoyl-CoA <=> Tetradecanoyl-CoA + Acetyl-CoA. Tetradecanoyl-CoA + Acetyl-CoA <=> CoA + 3-Oxopalmitoyl-CoA (R03991, EC 2.3.1.16). Catalysed by acetyl-CoA acyltransferase: Nham_0358.
5. Tetradecanoyl-CoA => trans-Tetradec-2-enoyl-CoA. Tetradecanoyl-CoA + FAD <=> trans-Tetradec-2-enoyl-CoA + FADH2 (R03990, EC 1.3.99.-). Catalysed by acyl-CoA dehydrogenase: Nham_1085.
6. trans-Tetradec-2-enoyl-CoA <=> (S)-3-Hydroxytetradecanoyl-CoA. (S)-3-Hydroxytetradecanoyl-CoA <=> trans-Tetradec-2-enoyl-CoA + H2O (R04740, EC 4.2.1.17). Catalysed by enoyl-CoA hydratase: Nham_2662; 3-hydroxyacyl-CoA dehydrogenase / enoyl-CoA hydratase / 3-hydroxybutyryl-CoA epimerase: Nham_1087.
7. (S)-3-Hydroxytetradecanoyl-CoA <=> 3-Oxotetradecanoyl-CoA. (S)-3-Hydroxytetradecanoyl-CoA + NAD+ <=> 3-Oxotetradecanoyl-CoA + NADH (R04739, EC 1.1.1.35). Catalysed by 3-hydroxyacyl-CoA dehydrogenase / enoyl-CoA hydratase / 3-hydroxybutyryl-CoA epimerase: Nham_1087; 3-hydroxyacyl-CoA dehydrogenase: Nham_0357.
8. 3-Oxotetradecanoyl-CoA <=> Lauroyl-CoA + Acetyl-CoA. Lauroyl-CoA + Acetyl-CoA <=> CoA + 3-Oxotetradecanoyl-CoA (R03858, EC 2.3.1.16). Catalysed by acetyl-CoA acyltransferase: Nham_0358.
9. Lauroyl-CoA => 2-trans-Dodecenoyl-CoA. Lauroyl-CoA + FAD <=> 2-trans-Dodecenoyl-CoA + FADH2 (R03857, EC 1.3.99.-). Catalysed by acyl-CoA dehydrogenase: Nham_1085.
10. 2-trans-Dodecenoyl-CoA <=> (S)-3-Hydroxydodecanoyl-CoA. (S)-3-Hydroxydodecanoyl-CoA <=> 2-trans-Dodecenoyl-CoA + H2O (R04170, EC 4.2.1.17). Catalysed by enoyl-CoA hydratase: Nham_2662; 3-hydroxyacyl-CoA dehydrogenase / enoyl-CoA hydratase / 3-hydroxybutyryl-CoA epimerase: Nham_1087.
11. (S)-3-Hydroxydodecanoyl-CoA <=> 3-Oxododecanoyl-CoA. (S)-3-Hydroxydodecanoyl-CoA + NAD+ <=> 3-Oxododecanoyl-CoA + NADH + H+ (R04741, EC 1.1.1.35). Catalysed by 3-hydroxyacyl-CoA dehydrogenase / enoyl-CoA hydratase / 3-hydroxybutyryl-CoA epimerase: Nham_1087; 3-hydroxyacyl-CoA dehydrogenase: Nham_0357.
12. 3-Oxododecanoyl-CoA <=> Decanoyl-CoA + Acetyl-CoA. Decanoyl-CoA + Acetyl-CoA <=> CoA + 3-Oxododecanoyl-CoA (R04742, EC 2.3.1.16). Catalysed by acetyl-CoA acyltransferase: Nham_0358.
13. Decanoyl-CoA => trans-Dec-2-enoyl-CoA. Decanoyl-CoA + FAD <=> trans-Dec-2-enoyl-CoA + FADH2 (R04754, EC 1.3.99.-). Catalysed by acyl-CoA dehydrogenase: Nham_1085.
14. trans-Dec-2-enoyl-CoA <=> (S)-Hydroxydecanoyl-CoA. (S)-Hydroxydecanoyl-CoA <=> trans-Dec-2-enoyl-CoA + H2O (R04744, EC 4.2.1.17). Catalysed by enoyl-CoA hydratase: Nham_2662; 3-hydroxyacyl-CoA dehydrogenase / enoyl-CoA hydratase / 3-hydroxybutyryl-CoA epimerase: Nham_1087.
15. (S)-Hydroxydecanoyl-CoA <=> 3-Oxodecanoyl-CoA. (S)-Hydroxydecanoyl-CoA + NAD+ <=> 3-Oxodecanoyl-CoA + NADH + H+ (R04743, EC 1.1.1.35). Catalysed by 3-hydroxyacyl-CoA dehydrogenase: Nham_0357.
16. 3-Oxodecanoyl-CoA <=> Octanoyl-CoA + Acetyl-CoA. Octanoyl-CoA + Acetyl-CoA <=> CoA + 3-Oxodecanoyl-CoA (R03778, EC 2.3.1.16). Catalysed by acetyl-CoA acyltransferase: Nham_0358.
17. Octanoyl-CoA => trans-Oct-2-enoyl-CoA. Octanoyl-CoA + FAD <=> trans-Oct-2-enoyl-CoA + FADH2 (R03777, EC 1.3.99.-). Catalysed by acyl-CoA dehydrogenase: Nham_1085.
18. trans-Oct-2-enoyl-CoA <=> (S)-3-Hydroxyoctanoyl-CoA. (S)-3-Hydroxyoctanoyl-CoA <=> trans-Oct-2-enoyl-CoA + H2O (R04746, EC 4.2.1.17). Catalysed by enoyl-CoA hydratase: Nham_2662; 3-hydroxyacyl-CoA dehydrogenase / enoyl-CoA hydratase / 3-hydroxybutyryl-CoA epimerase: Nham_1087.
19. (S)-3-Hydroxyoctanoyl-CoA <=> 3-Oxooctanoyl-CoA. (S)-3-Hydroxyoctanoyl-CoA + NAD+ <=> 3-Oxooctanoyl-CoA + NADH + H+ (R04745, EC 1.1.1.35). Catalysed by 3-hydroxyacyl-CoA dehydrogenase / enoyl-CoA hydratase / 3-hydroxybutyryl-CoA epimerase: Nham_1087; 3-hydroxyacyl-CoA dehydrogenase: Nham_0357.
20. 3-Oxooctanoyl-CoA <=> Hexanoyl-CoA + Acetyl-CoA. Hexanoyl-CoA + Acetyl-CoA <=> CoA + 3-Oxooctanoyl-CoA (R04747, EC 2.3.1.16). Catalysed by acetyl-CoA acyltransferase: Nham_0358.
21. Hexanoyl-CoA => trans-Hex-2-enoyl-CoA. Hexanoyl-CoA + FAD <=> trans-Hex-2-enoyl-CoA + FADH2 (R04751, EC 1.3.99.-). Catalysed by acyl-CoA dehydrogenase: Nham_1085.
22. trans-Hex-2-enoyl-CoA <=> (S)-Hydroxyhexanoyl-CoA. (S)-Hydroxyhexanoyl-CoA <=> trans-Hex-2-enoyl-CoA + H2O (R04749, EC 4.2.1.17). Catalysed by enoyl-CoA hydratase: Nham_2662; 3-hydroxyacyl-CoA dehydrogenase / enoyl-CoA hydratase / 3-hydroxybutyryl-CoA epimerase: Nham_1087.
23. (S)-Hydroxyhexanoyl-CoA <=> 3-Oxohexanoyl-CoA. (S)-Hydroxyhexanoyl-CoA + NAD+ <=> 3-Oxohexanoyl-CoA + NADH + H+ (R04748, EC 1.1.1.35). Catalysed by 3-hydroxyacyl-CoA dehydrogenase / enoyl-CoA hydratase / 3-hydroxybutyryl-CoA epimerase: Nham_1087; 3-hydroxyacyl-CoA dehydrogenase: Nham_0357.
24. 3-Oxohexanoyl-CoA <=> Butanoyl-CoA + Acetyl-CoA. Acetyl-CoA + Butanoyl-CoA <=> CoA + 3-Oxohexanoyl-CoA (R01177, EC 2.3.1.16, 2.3.1.9). Catalysed by acetyl-CoA C-acetyltransferase: Nham_2560, Nham_1086, Nham_0358.
25. Butanoyl-CoA => Crotonoyl-CoA. Butanoyl-CoA + FAD <=> FADH2 + Crotonoyl-CoA (R01175, EC 1.3.99.-). Catalysed by acyl-CoA dehydrogenase: Nham_1085.
26. Crotonoyl-CoA <=> (S)-3-Hydroxybutanoyl-CoA. (S)-3-Hydroxybutanoyl-CoA <=> Crotonoyl-CoA + H2O (R03026, EC 4.2.1.17). Catalysed by enoyl-CoA hydratase: Nham_2662; 3-hydroxyacyl-CoA dehydrogenase / enoyl-CoA hydratase / 3-hydroxybutyryl-CoA epimerase: Nham_1087.
27. (S)-3-Hydroxybutanoyl-CoA <=> Acetoacetyl-CoA. (S)-3-Hydroxybutanoyl-CoA + NAD+ <=> Acetoacetyl-CoA + NADH + H+ (R01975, EC 1.1.1.35). Catalysed by 3-hydroxyacyl-CoA dehydrogenase / enoyl-CoA hydratase / 3-hydroxybutyryl-CoA epimerase: Nham_1087; 3-hydroxyacyl-CoA dehydrogenase: Nham_0357.
28. Acetoacetyl-CoA <=> Acetyl-CoA. 2 Acetyl-CoA <=> CoA + Acetoacetyl-CoA (R00238, EC 2.3.1.16, 2.3.1.9). Catalysed by acetyl-CoA C-acetyltransferase: Nham_2560, Nham_1086, Nham_0358.

[Further reactions]
Hexadecanoic acid <=> Palmitoyl-CoA. ATP + Hexadecanoic acid + CoA <=> AMP + Palmitoyl-CoA + Diphosphate (R01280, EC 6.2.1.3). Catalysed by long-chain-fatty-acid---CoA ligase: Nham_3734.
(S)-3-Hydroxybutanoyl-CoA <=> (R)-3-Hydroxybutanoyl-CoA (R03276, EC 5.1.2.3). Catalysed by 3-hydroxyacyl-CoA dehydrogenase / enoyl-CoA hydratase / 3-hydroxybutyryl-CoA epimerase: Nham_1087.
Glutaryl-CoA => Crotonoyl-CoA. Glutaryl-CoA + FAD <=> FADH2 + Crotonoyl-CoA + CO2 (R02487, EC 1.3.8.6). Catalysed by glutaryl-CoA dehydrogenase: Nham_0753.
Primary alcohol <=> Aldehyde. Primary alcohol + NAD+ <=> Aldehyde + NADH + H+ (R00623, EC 1.1.1.1). Catalysed by S-(hydroxymethyl)glutathione dehydrogenase / alcohol dehydrogenase: Nham_2168; alcohol dehydrogenase, propanol-preferring: Nham_1916, Nham_2346.
Oxidized rubredoxin => Reduced rubredoxin. 2 Reduced rubredoxin + NAD+ + H+ <=> 2 Oxidized rubredoxin + NADH (R02000, EC 1.18.1.3). Catalysed by 3-phenylpropionate/trans-cinnamate dioxygenase ferredoxin reductase component: Nham_2703, Nham_0940.

[Compounds on the reference map, across all species]
CoA; Acetyl-CoA; Aldehyde; Butanoyl-CoA; Palmitoyl-CoA; Fatty acid; Primary alcohol; Acyl-carrier protein; Hexadecanoic acid; Acetoacetyl-CoA; Reduced rubredoxin; Oxidized rubredoxin; Glutarate; Hexadecanal; Glutaryl-CoA; Long-chain fatty acid; 1-Hexadecanol; Crotonoyl-CoA; (S)-3-Hydroxybutanoyl-CoA; Alkane; Lauroyl-CoA; Octanoyl-CoA; Tetradecanoyl-CoA; L-Palmitoylcarnitine; 2-trans-Dodecenoyl-CoA; omega-Hydroxy fatty acid; (R)-3-Hydroxybutanoyl-CoA; alpha-Hydroxy fatty acid; (S)-3-Hydroxyhexadecanoyl-CoA; 3-Oxopalmitoyl-CoA; (S)-3-Hydroxytetradecanoyl-CoA; 3-Oxotetradecanoyl-CoA; (S)-3-Hydroxydodecanoyl-CoA; 3-Oxododecanoyl-CoA; (S)-Hydroxydecanoyl-CoA; 3-Oxodecanoyl-CoA; (S)-3-Hydroxyoctanoyl-CoA; 3-Oxooctanoyl-CoA; (S)-Hydroxyhexanoyl-CoA; 3-Oxohexanoyl-CoA; Hexanoyl-CoA; trans-Hex-2-enoyl-CoA; trans-Hexadec-2-enoyl-CoA; trans-Tetradec-2-enoyl-CoA; Decanoyl-CoA; trans-Dec-2-enoyl-CoA; trans-Oct-2-enoyl-CoA; trans,cis-Lauro-2,6-dienoyl-CoA; cis,cis-3,6-Dodecadienoyl-CoA; Long-chain acyl-[acyl-carrier protein]

This pathway is Fatty acid degradation - Nitrobacter hamburgensis.
KEGG pathway nha00071
Class: Metabolism > Lipid metabolism

[Modules complete in this genome]
beta-Oxidation, acyl-CoA synthesis (M00086)
beta-Oxidation (M00087)

[Related pathways]
Citrate cycle (TCA cycle); Fatty acid biosynthesis; Glycerolipid metabolism; Glyoxylate and dicarboxylate metabolism; Butanoate metabolism
